Secondary metabolism > phenolics > p-coumaroyl-CoA biosynthesis > phenylalanine ammonia lyase activity > substrate(PAL) adaptor of regulatory SCF ubiquitin ligase (SAGL1)
Manihot esculenta, MapMan bin assignment (MapMan store resource 540)

Identifier: 9.2.1.1.3
Parent bin: Secondary metabolism > phenolics > p-coumaroyl-CoA biosynthesis > phenylalanine ammonia lyase activity

Genes assigned to this bin (3):
- LOC110602360 (F-box/kelch-repeat protein At1g55270)
- LOC110617743 (F-box/kelch-repeat protein At1g55270)
- LOC110631305 (F-box/kelch-repeat protein At1g55270)
